# Chromatin organisation > post-translational histone modification > histone lysine methylation > class-I histone methyltransferase activities > PRC2 histone methylation complex > VRN/FIS/EMF core subcomplexes > component EMF2/VRN2/FIS2

Organism: Musa acuminata
Source: MapMan bin assignment (PLAZA 5.0)

Genes assigned to this bin (2):
- Ma02_g13030
- Ma02_g13060

Identifier: 12.3.3.2.1.1.3
Parent bin: Chromatin organisation > post-translational histone modification > histone lysine methylation > class-I histone methyltransferase activities > PRC2 histone methylation complex > VRN/FIS/EMF core subcomplexes
